# ATP-dependent chromatin remodeling - Thermochaetoides thermophila
KEGG pathway cthr03082
Organism: Thermochaetoides thermophila (Eukaryotes > Fungi > Ascomycetes > Sordariomycetes)
The steps and any description are KEGG's general ones. This genome's genes are matched to them by orthology.
Class: Genetic Information Processing > Chromosome

[Genes]
CTHT_0046320: complex ATPase-like protein [K11654; EC 5.6.2.-]
CTHT_0028490: hypothetical protein [K10752]
CTHT_0051730: hypothetical protein [K11643; EC 5.6.2.-]
CTHT_0055570: histone deacetylase-like protein [K06067; EC 3.5.1.98]
CTHT_0023390: hypothetical protein [K11648]
CTHT_0034160: hypothetical protein [K11649]
CTHT_0007300: hypothetical protein [K11650]
CTHT_0032670: hypothetical protein [K11667]
CTHT_0048820: ubiquitin thiolesterase-like protein [K05610; EC 3.4.19.12]
CTHT_0067960: putative 26S proteasome-associated ubiquitin protein [K05610; EC 3.4.19.12]
CTHT_0006820: hypothetical protein [K04499; EC 5.6.2.4]
CTHT_0006170: hypothetical protein [K11338; EC 5.6.2.3]
CTHT_0032660: hypothetical protein [K11672]
CTHT_0023770: putative actin-related protein [K11673]
CTHT_0065000: hypothetical protein [K11675]
CTHT_0004910: hypothetical protein [K11676]
CTHT_0026540: hypothetical protein [K03140]
CTHT_0026170: hypothetical protein [K11680]
CTHT_0055020: hypothetical protein [K11400]
CTHT_0000420: hypothetical protein [K11661; EC 5.6.2.-]
CTHT_0045120: hypothetical protein [K11324]
CTHT_0024860: hypothetical protein [K11341]
CTHT_0069920: hypothetical protein [K11664]
CTHT_0007640: hypothetical protein [K11251]
CTHT_0048200: hypothetical protein [K11251]
CTHT_0046700: hypothetical protein [K11662]
CTHT_0067340: hypothetical protein [K11663]
CTHT_0029300: hypothetical protein [K08874]
CTHT_0015930: hypothetical protein [K11339]
CTHT_0067730: putative enhancer of polycomb protein [K11322]
CTHT_0039230: hypothetical protein [K11304; EC 2.3.1.48]
